Valine, leucine and isoleucine degradation - Mucilaginibacter saanensis
KEGG pathway msae00280
Organism: Mucilaginibacter saanensis (Prokaryotes > Bacteria > Bacteroidota > Mucilaginibacter)
Projected from a reference pathway through KEGG orthologs, so not all of it need apply to this organism.
Only part of this genome's gene assignments is listed here.
Class: Metabolism > Amino acid metabolism

Reactions
  Enzyme N6-(dihydrolipoyl)lysine => Enzyme N6-(lipoyl)lysine. Enzyme N6-(dihydrolipoyl)lysine + NAD+ <=> Enzyme N6-(lipoyl)lysine + NADH + H+ (R07618, EC 1.8.1.4). Catalysed by dihydrolipoyl dehydrogenase: lpdA (HDF21_05515).
  (R)-Methylmalonyl-CoA <=> Succinyl-CoA (R00833, EC 5.4.99.2). Catalysed by methylmalonyl-CoA mutase, N-terminal domain: HDF21_11020.
